UDP-α-D-glucose biosynthesis I

Organism: Daucus carota subsp. Sativus
Source: CarrotCyc enzyme list, placed on PMN pathways by enzyme name (computationally predicted pathway/genome database)

Identifier: PWY-7343
Synonyms: UDP-D-glucose biosynthesis
Pathway class: UDP-sugar Biosynthesis
Part of: sucrose biosynthesis I (from photosynthesis)
Evidence in the reference record: experimental

Summary (from the reference record of this pathway):
D-glucose is an extremely abundant monosaccharide that is used as an energy source in most organisms, from bacteria to humans. In humans D-glucose is the key source of energy, through aerobic respiration, but other organisms can also metabolize glucose by anaerobic respiration and fermentation. D-Glucose is also used as a precursor for the synthesis of several important substances, such as cellulose and chitin. Many organisms store glucose as an energy and carbon reserve in the form of polymers such as starch and glycogen. In addition, D-glucose is often added onto certain proteins and lipids through glycosylation, which is often critical for their functioning. The form of D-glucose used in biosynthesis is the activated sugar-nucleotide form, and usually the UDP-derived form UDP-α-D-glucose. This common activated form of glucose participates in a variety of enzymatic reactions in the cell, including the synthesis of many polysaccharaides (such as glycogen, starch, laminarin and cellulose), disaccharides (such as sucrose and α,α-trehalose) and a very large number of β-glucosides. It is also the starting molecule for the synthesis of many modified sugars that participate in the synthesis of surface polysaccharides such as the O-antigens of Gram-negative bacteria and the S-layer of Gram-positive bacteria (see superpathway of UDP-glucose-derived O-antigen building blocks biosynthesis). UDP-α-D-glucose can be converted by the enzyme EC 5.1.3.2, UDP-glucose 4-epimerase into UDP-α-D-galactose, which is a precursor for many polysaccharides on its own. It has been suggested that UDP-D-glucose can also act as an extracellular signaling molecule [PMID 12695547].

Steps:
1. D-glucopyranose 6-phosphate <=> α-D-glucopyranose 1-phosphate (EC 5.4.2.2; PHOSPHOGLUCMUT-RXN)
   enzyme: phosphoglucomutase, encoded by DCAR_026791, DCAR_028187, DCAR_006435, DCAR_023589, DCAR_028186
2. α-D-glucopyranose 1-phosphate + UTP + H+ <=> UDP-α-D-glucose + diphosphate (EC 2.7.7.64, 2.7.7.9; GLUC1PURIDYLTRANS-RXN)
   no enzyme is linked to this step in the database

Genes (5): DCAR_026791, DCAR_028187, DCAR_006435, DCAR_023589, DCAR_028186
